Phosphatidylethanolamine biosynthesis in Rhizopogon vesiculosus

Class: Phospholipid metabolism. Proteins placed by automatic annotation (unreviewed entries).

Sub-pathway: phosphatidylethanolamine from CDP-diacylglycerol
Step 2 of 2: phosphatidylserine decarboxylase (EC 4.1.1.65). Genes: PSD1 (AZE42_08155, A0A1J8PW92)
  a 1,2-diacyl-sn-glycero-3-phospho-L-serine + H(+) = a 1,2-diacyl-sn-glycero-3-phosphoethanolamine + CO2 [RHEA:20828]

Not placed at a step:
Other members. Genes: AZE42_06651 (A0A1J8R6Y0)
